Transferases: transferring nitrogenous groups (EC 2.6) in the metabolic network rhea_LACPL of Lactiplantibacillus plantarum (strain ATCC BAA-793 / NCIMB 8826 / WCFS1) (Lactobacillus plantarum)

- phosphoserine transaminase: 2-oxoglutarate + 4-(phosphooxy)-L-threonine <=> (R)-3-hydroxy-2-oxo-4-phosphooxybutanoate + L-glutamate [generic compartment 1]. Genes: lp_0204. EC 2.6.1.52
- glutamine--fructose-6-phosphate transaminase (isomerizing): beta-D-fructose 6-phosphate + L-glutamine <=> alpha-D-glucosamine 6-phosphate + L-glutamate [generic compartment 1]. Genes: glmS. EC 2.6.1.16
- phosphoserine transaminase: O-phospho-L-serine + 2-oxoglutarate <=> 3-phosphooxypyruvate + L-glutamate [generic compartment 1]. Genes: lp_0204. EC 2.6.1.52
- acetylornithine transaminase: N-acetyl-L-glutamate 5-semialdehyde + L-glutamate <=> 2-oxoglutarate + N(2)-acetyl-L-ornithine [generic compartment 1]. Genes: argD. EC 2.6.1.11
- 2-aminoethylphosphonate--pyruvate transaminase: L-alanine + phosphonoacetaldehyde <=> (2-aminoethyl)phosphonate + pyruvate [generic compartment 1]. Genes: lp_0710. EC 2.6.1.37
- histidinol-phosphate transaminase: 2-oxoglutarate + L-histidinol phosphate <=> 3-(imidazol-4-yl)-2-oxopropyl phosphate + L-glutamate [generic compartment 1]. Genes: hisC. EC 2.6.1.9
